O-Antigen nucleotide sugar biosynthesis - Corynebacterium poyangense
KEGG pathway cpoy00541
Organism: Corynebacterium poyangense (Prokaryotes > Bacteria > Actinomycetota > Corynebacterium)
The steps and any description are KEGG's general ones. This genome's genes are matched to them by orthology.
Class: Metabolism > Glycan biosynthesis and metabolism

dTDP-L-Rha biosynthesis, Glc-1P => dTDP-L-Rha (module M00793, complete in this genome):
1) D-Glucose 1-phosphate => dTDP-glucose. dTTP + D-Glucose 1-phosphate <=> Diphosphate + dTDP-glucose (R02328, EC 2.7.7.24). Catalysed by glucose-1-phosphate thymidylyltransferase: rfbA (GP475_01720).
2) dTDP-glucose => dTDP-4-oxo-6-deoxy-D-glucose. dTDP-glucose <=> dTDP-4-oxo-6-deoxy-D-glucose + H2O (R06513, EC 4.2.1.46). Catalysed by dTDP-glucose 4,6-dehydratase: rfbB (GP475_01730).
3) dTDP-4-oxo-6-deoxy-D-glucose <=> dTDP-4-dehydro-beta-L-rhamnose (R06514, EC 5.1.3.13). Catalysed by dTDP-4-dehydrorhamnose 3,5-epimerase/reductase: rfbD (GP475_01725).
4) dTDP-4-dehydro-beta-L-rhamnose => dTDP-L-rhamnose. dTDP-L-rhamnose + NADP+ <=> dTDP-4-dehydro-beta-L-rhamnose + NADPH + H+ (R02777, EC 1.1.1.133). Catalysed by dTDP-4-dehydrorhamnose 3,5-epimerase/reductase: rfbD.

Further reactions:
UDP-glucose => UDP-glucuronate. UDP-glucose + H2O + 2 NAD+ <=> UDP-glucuronate + 2 NADH + 2 H+ (R00286, EC 1.1.1.22). Catalysed by UDPglucose 6-dehydrogenase: GP475_11280.
D-Glucose 1-phosphate <=> UDP-glucose. UTP + D-Glucose 1-phosphate <=> Diphosphate + UDP-glucose (R00289, EC 2.7.7.9). Catalysed by UTP--glucose-1-phosphate uridylyltransferase: GP475_03890.
N-Acetyl-alpha-D-glucosamine 1-phosphate => UDP-N-acetyl-alpha-D-glucosamine. UTP + N-Acetyl-alpha-D-glucosamine 1-phosphate <=> Diphosphate + UDP-N-acetyl-alpha-D-glucosamine (R00416, EC 2.7.7.23). Catalysed by bifunctional UDP-N-acetylglucosamine pyrophosphorylase / glucosamine-1-phosphate N-acetyltransferase: glmU (GP475_04140).

Other genes on the map:
galE (GP475_06745): UDP-glucose 4-epimerase GalE [K01784; EC 5.1.3.2]
glf (GP475_11785): UDP-galactopyranose mutase [K01854; EC 5.4.99.9]
manA (GP475_03185): mannose-6-phosphate isomerase, class I [K01809; EC 5.3.1.8]
GP475_07410: phospho-sugar mutase [K01840; EC 5.4.2.8]
GP475_03175: phosphomannomutase/phosphoglucomutase [K01840; EC 5.4.2.8]

Modules complete in this genome:
dTDP-L-Rha biosynthesis, Glc-1P => dTDP-L-Rha (M00793)
